Organism: Pararhizobium antarcticum. Proteins placed by automatic annotation (unreviewed entries).

Other members. Genes: AX760_23165 (A0A657LM27), AX760_23195 (A0A657LMZ6), AX760_23160 (A0A657LRD3)

Pathway: alginate biosynthesis (glycan biosynthesis) in Pararhizobium antarcticum.
